S-adenosyl-L-methionine biosynthesis in Pseudodonghicola xiamenensis

Class: Amino-acid biosynthesis. Proteins placed by automatic annotation (unreviewed entries).

Sub-pathway: S-adenosyl-L-methionine from L-methionine
Step 1 of 1: methionine adenosyltransferase (EC 2.5.1.6). Genes: metK (GCM10010961_24010, A0A8J3MF42)
  L-methionine + ATP + H2O = S-adenosyl-L-methionine + phosphate + diphosphate [RHEA:21080]
